Sphingolipid metabolism

Organism: Arachis duranensis
Source: Plant Reactome R-ADU-1119325; GO: sphingolipid metabolic process (GO:0006665)

Inferred computationally, by protein orthology, from the curated rice pathway; names of forms and residue numbers follow that pathway's proteins.

Part of: Fatty acid and lipid metabolism

Steps, following the curated links (steps without a link are placed after those that make their inputs):

Step 1. Formation of 3-ketosphinganine
Equation: L-Ser [cytosol] + PALM-CoA [cytosol] -> 3-ketosphinganine [endoplasmic reticulum membrane] + CO2 [cytosol] + CoA-SH [cytosol]
Catalyst: SPT [endoplasmic reticulum membrane], serine C-palmitoyltransferase activity (EC 2.3.1.50)
Where:
  L-Ser = L-serine zwitterion
  PALM-CoA = palmitoyl-CoA(4-)
  3-ketosphinganine = 3-dehydrosphinganine
  CoA-SH = coenzyme A(4-)
  SPT = any of Aradu.Z0VUN, Homologues of SPT
  Homologues of SPT = any of Aradu.VW3L1, Aradu.QKR9Q

Step 2. Formation of sphinganine
Equation: 3-ketosphinganine [endoplasmic reticulum membrane] + NADPH [cytosol] -> SPA [endoplasmic reticulum membrane] + NADP+ [cytosol]
Catalyst: Aradu.NP2NU [endoplasmic reticulum membrane], 3-dehydrosphinganine reductase activity (EC 1.1.1.102)
Where:
  SPA = sphinganine

Step 3. Formation of SPAP
Equation: SPA [endoplasmic reticulum membrane] + ATP [cytosol] -> ADP [cytosol] + SPAP [cytosol]
Catalyst: Aradu.SBS1U [cytosol], sphingosine kinase activity (EC 2.7.1.91)
Where:
  SPAP = sphinganine 1-phosphate(1-)
Next: step 4

Step 4. Formation of phosphoethanolamine
Equation: SPAP -> HXAL + PETA
Location: cytosol
Catalyst: Aradu.D36RX [endoplasmic reticulum membrane], sphinganine-1-phosphate aldolase activity (EC 4.1.2.27)
Where:
  HXAL = hexadecanal
  PETA = O-phosphoethanolamine

Step 5. Formation of dihydroceramide
Equation: SPA [endoplasmic reticulum membrane] + LCFA-CoA [cytosol] -> DHCE [endoplasmic reticulum membrane] + CoA-SH [cytosol]
Catalyst: Homologues of SAT [endoplasmic reticulum membrane], sphingosine N-acyltransferase activity (EC 2.3.1.24)
Where:
  LCFA-CoA = long-chain fatty acyl-CoA
  DHCE = dihydroceramide
  Homologues of SAT = any of Aradu.AMA0U, Aradu.237HP
Next: step 8, step 7, step 6

Step 6. Formation of ceramide 1-phosphate
Equation: CERA [endoplasmic reticulum membrane] + ATP [cytosol] -> ADP [cytosol] + C1P [endoplasmic reticulum membrane]
Catalyst: Aradu.Z7DBW [cytosol], ceramide kinase activity (EC 2.7.1.138)
Where:
  CERA = N-acylsphingoid
  C1P = N-acylsphingosine 1-phosphate

Step 7. Formation of phytoceramide
Equation: O2 [cytosol] + DHCE [endoplasmic reticulum membrane] + NADPH [cytosol] -> phytoceramide [endoplasmic reticulum membrane] + H2O + NADP+ [cytosol]
Catalyst: FAH [endoplasmic reticulum membrane], fatty acid 2-hydroxylase activity
Where:
  FAH = any of Aradu.P7XEX, Aradu.2VJ1E

Step 8. Formation of CERA
Equation: DHCE [endoplasmic reticulum membrane] + O2 [cytosol] + NADPH [cytosol] -> CERA [endoplasmic reticulum membrane] + H2O + NADP+ [cytosol]
Catalyst: Aradu.5K9HV [endoplasmic reticulum membrane], sphingolipid delta-4 desaturase activity (EC 1.14.19.17)

Genes (12): Aradu.237HP, Aradu.2VJ1E, Aradu.5K9HV, Aradu.AMA0U, Aradu.D36RX, Aradu.NP2NU, Aradu.P7XEX, Aradu.QKR9Q, Aradu.SBS1U, Aradu.VW3L1, Aradu.Z0VUN, Aradu.Z7DBW